Pathway: Biotin metabolism - Tetraodon nigroviridis (spotted green pufferfish)
KEGG pathway tng00780
Organism: Tetraodon nigroviridis (spotted green pufferfish) (Eukaryotes > Animals > Fishes > other Teleostei)
The steps and any description are KEGG's general ones. This genome's genes are matched to them by orthology.
Only part of this genome's gene assignments is listed here.
Class: Metabolism > Metabolism of cofactors and vitamins

Biotin (vitamin H or vitamin B7) is the essential cofactor of biotin-dependent carboxylases, such as pyruvate carboxylase and acetyl-CoA carboxylase. Mammals cannot synthesize biotin, while in bacteria, fungi, and plants it is synthesized from pimelate thioester through different pathways. In E. coli and many organisms, pimelate thioester is derived from malonyl-ACP. The pathway starts with the methylation to malonyl-ACP methyl ester, followed by the fatty acid chain elongation cycle to form pimeloyl-ACP methyl ester, which is then demethylated to form pimeloyl-ACP. Pimeloyl-ACP is converted to biotin through the final four steps in the biotin bicyclic ring assembly, which are conserved among biotin-producing organisms. In B. subtilis, biotin is derived from pimeloyl-ACP formed by oxidative cleavage of long-chain acyl-ACPs. Some bacteria synthesize biotin from pimeloyl-CoA derived from pimelate. Biotin is covalently attached to biotin-dependent carboxylase by biotin protein ligase, also known as holocarboxylase synthase in mammals, to form an active holocarboxylase. After degradation of the biotinylated carboxylase into biocytin, it is further degraded by biotinidase to release free biotin, which is recycled in holocarboxylase synthesis. Biotin is catabolized by beta-oxidation of the valeric acid side chain or oxidation of sulfur in the heterocyclic ring.

Reactions
Malonyl-[acp] methyl ester => 3-Ketoglutaryl-[acp] methyl ester. Malonyl-[acp] methyl ester + Malonyl-[acyl-carrier protein] <=> 3-Ketoglutaryl-[acp] methyl ester + CO2 + Acyl-carrier protein (R10115, EC 2.3.1.179). Catalysed by 3-oxoacyl-[acyl-carrier-protein] synthase II: GSTEN00033705G001.
Glutaryl-[acp] methyl ester => 3-Ketopimeloyl-[acp] methyl ester. Glutaryl-[acp] methyl ester + Malonyl-[acyl-carrier protein] <=> 3-Ketopimeloyl-[acp] methyl ester + CO2 + Acyl-carrier protein (R10119, EC 2.3.1.179). Catalysed by 3-oxoacyl-[acyl-carrier-protein] synthase II: GSTEN00033705G001.
Biotin => Biotinyl-5'-AMP. ATP + Biotin <=> Diphosphate + Biotinyl-5'-AMP (R01074, EC 6.3.4.10, 6.3.4.11, 6.3.4.15, 6.3.4.9). Catalysed by biotin---protein ligase: GSTEN00016316G001.
Biotinyl-5'-AMP => Holo-[carboxylase]. Biotinyl-5'-AMP + Apo-[carboxylase] <=> AMP + Holo-[carboxylase] (R05145, EC 6.3.4.10, 6.3.4.11, 6.3.4.15, 6.3.4.9). Catalysed by biotin---protein ligase: GSTEN00016316G001.
Biocytin => L-Lysine + Biotin. Biocytin + H2O <=> Biotin + L-Lysine (R01077, EC 3.5.1.12). Catalysed by biotinidase: GSTEN00032985G001.
